N-acetylmuramate degradation in Tumebacillus algifaecis

Class: Amino-sugar metabolism. Proteins placed by automatic annotation (unreviewed entries).

Member: N-acetylmuramic acid 6-phosphate etherase (EC 4.2.1.126). Genes: murQ (CIG75_10200, A0A223D748)
  N-acetyl-D-muramate 6-phosphate + H2O = N-acetyl-D-glucosamine 6-phosphate + (R)-lactate [RHEA:26410]
